Organism: Humulus lupulus
Source: HopCyc enzyme list, placed on PMN pathways by enzyme name (computationally predicted pathway/genome database)

Reactions in order:
1. prenyl diphosphate <=> 3-methylbut-3-en-1-yl diphosphate (EC 5.3.3.2)
   enzyme: isopentenyl-diphosphate Delta-isomerase, encoded by 001070F.G5, 001174F.G42, 001922F.G5
2. prenyl diphosphate + 3-methylbut-3-en-1-yl diphosphate => geranyl diphosphate + diphosphate (EC 2.5.1.1)
   enzyme: geranyl diphosphate synthase, encoded by 003102F.G7, 000601F.G34
3. geranyl diphosphate + 3-methylbut-3-en-1-yl diphosphate => (2E,6E)-farnesyl diphosphate + diphosphate (EC 2.5.1.10)
   enzyme: farnesyl diphosphate synthase, encoded by 000817F.G23, 003102F.G7
   follows step 1
4. (2E,6E)-farnesyl diphosphate + 3-methylbut-3-en-1-yl diphosphate => geranylgeranyl diphosphate + diphosphate (EC 2.5.1.29)
   enzyme: geranylgeranyl diphosphate synthase, encoded by 001483F.G7, 004618F.G10, 001772F.G24, 002454F.G4, 009123F.G4, 001483F.G4, 002790F.G5, 006148F.G3
5. 2 acetyl-CoA <=> acetoacetyl-CoA + coenzyme A (EC 2.3.1.16, 2.3.1.9)
   enzyme: acetyl-CoA acetyltransferase, encoded by 002890F.G10, 001547F.G5, 001628F.G13, 000304F.G6, 000115F.G71, 000130F.G38, 005984F.G8, 003813F.G4, 000006F.G40, 000360F.G7, 001245F.G17, 001877F.G11, 002862F.G4, 004954F.G3, 000423F.G9, 003846F.G7, 001628F.G22, 007387F.G8, 002642F.G8, 000999F.G21, 000000F.G72, 000073F.G75, 000025F.G3, 004471F.G6, 001287F.G5, 001137F.G14, 000067F.G11, 000960F.G26, 002705F.G6, 006477F.G5, 001898F.G33, 000840F.G28, 000922F.G33, 001137F.G12, 000163F.G20, 001209F.G5, 000824F.G14, 001577F.G25, 000836F.G15, 000074F.G9, 002513F.G14, 005089F.G5, 001628F.G12, 001334F.G21, 000849F.G23, 001689F.G7, 007052F.G8, 001353F.G17, 007387F.G9, 006399F.G3, 000161F.G13, 004197F.G14, 000222F.G18, 003351F.G6, 001094F.G48, 005516F.G4, 000429F.G5, 001004F.G14
6. acetoacetyl-CoA + H2O + acetyl-CoA => H+ + coenzyme A + (S)-3-hydroxy-3-methylglutaryl-CoA (EC 2.3.3.10)
   enzyme: hydroxymethyl glutaryl-CoA synthase, encoded by 000440F.G37, 003471F.G3
7. 2 H+ + 2 NADPH + (S)-3-hydroxy-3-methylglutaryl-CoA <=> 2 NADP+ + coenzyme A + (R)-mevalonate (EC 1.1.1.34)
   enzyme: hydroxymethylglutaryl-CoA reductase, encoded by 000361F.G25, 008088F.G1, 000301F.G19, 000765F.G34, 003285F.G4, 003634F.G5, 000067F.G25, 004442F.G11, 002328F.G51, 002513F.G15, 001004F.G15, 000064F.G63, 003351F.G8, 002642F.G22, 000468F.G27, 003296F.G10, 005396F.G5, 008509F.G3, 000298F.G15, 001482F.G16, 002065F.G16, 001891F.G1, 000067F.G26, 003285F.G5, 005838F.G4, 000997F.G33, 003525F.G3, 002164F.G4, 007441F.G2, 003598F.G14, 000079F.G62, 001761F.G9, 000301F.G18, 000619F.G19, 000074F.G1, 000844F.G18, 001716F.G7, 000468F.G26, 000379F.G15, 001488F.G3, 002471F.G56, 004856F.G8
8. (R)-mevalonate + ATP <=> H+ + (R)-5-phosphomevalonate + ADP (EC 2.7.1.36)
   enzyme: mevalonate kinase, encoded by 000551F.G10, 000917F.G42, 000740F.G30
9. (R)-5-phosphomevalonate + ATP <=> (R)-mevalonate diphosphate + ADP (EC 2.7.4.2)
   enzyme: phosphomevalonate kinase, encoded by 001863F.G16, 006282F.G6, 008587F.G5, 000361F.G2, 001687F.G9, 005473F.G1, 006208F.G14, 000894F.G13, 003188F.G14, 001137F.G19, 000904F.G2, 005332F.G12, 000111F.G56, 001432F.G10, 003356F.G1, 003701F.G35, 010465F.G1, 001064F.G1, 003450F.G11, 000945F.G10, 000866F.G43, 002415F.G17, 003639F.G16, 002935F.G15, 006581F.G1, 000652F.G11, 005282F.G3, 006949F.G8, 002284F.G14, 003918F.G8, 003731F.G7, 002688F.G24, 006282F.G3, 004292F.G1, 001008F.G11, 000350F.G20, 007980F.G1, 002646F.G11, 000270F.G17, 001197F.G24, 001965F.G10, 000504F.G29, 001119F.G18, 008869F.G1, 000170F.G10, 002942F.G10, 000395F.G19, 001886F.G29, 002983F.G8, 000576F.G11, 004542F.G1, 001845F.G21, 004718F.G5, 000413F.G35, 000234F.G26, 002203F.G4, 000056F.G60, 004278F.G28, 005594F.G2
10. (R)-mevalonate diphosphate + ATP => phosphate + CO2 + 3-methylbut-3-en-1-yl diphosphate + ADP (EC 4.1.1.33)
   enzyme: diphosphomevalonate decarboxylase, encoded by 002942F.G11, 000290F.G9, 001633F.G15, 000369F.G5, 002134F.G6, 002057F.G3, 005306F.G6, 002274F.G23, 004315F.G14, 001083F.G15, 002892F.G2

Genes (189): 001070F.G5, 001174F.G42, 001922F.G5, 003102F.G7, 000601F.G34, 000817F.G23, 001483F.G7, 004618F.G10, 001772F.G24, 002454F.G4, 009123F.G4, 001483F.G4, 002790F.G5, 006148F.G3, 002890F.G10, 001547F.G5, 001628F.G13, 000304F.G6, 000115F.G71, 000130F.G38, 005984F.G8, 003813F.G4, 000006F.G40, 000360F.G7, 001245F.G17, 001877F.G11, 002862F.G4, 004954F.G3, 000423F.G9, 003846F.G7, 001628F.G22, 007387F.G8, 002642F.G8, 000999F.G21, 000000F.G72, 000073F.G75, 000025F.G3, 004471F.G6, 001287F.G5, 001137F.G14, 000067F.G11, 000960F.G26, 002705F.G6, 006477F.G5, 001898F.G33, 000840F.G28, 000922F.G33, 001137F.G12, 000163F.G20, 001209F.G5, 000824F.G14, 001577F.G25, 000836F.G15, 000074F.G9, 002513F.G14, 005089F.G5, 001628F.G12, 001334F.G21, 000849F.G23, 001689F.G7, 007052F.G8, 001353F.G17, 007387F.G9, 006399F.G3, 000161F.G13, 004197F.G14, 000222F.G18, 003351F.G6, 001094F.G48, 005516F.G4, 000429F.G5, 001004F.G14, 000440F.G37, 003471F.G3, 000361F.G25, 008088F.G1, 000301F.G19, 000765F.G34, 003285F.G4, 003634F.G5, 000067F.G25, 004442F.G11, 002328F.G51, 002513F.G15, 001004F.G15, 000064F.G63, 003351F.G8, 002642F.G22, 000468F.G27, 003296F.G10, 005396F.G5, 008509F.G3, 000298F.G15, 001482F.G16, 002065F.G16, 001891F.G1, 000067F.G26, 003285F.G5, 005838F.G4, 000997F.G33, 003525F.G3, 002164F.G4, 007441F.G2, 003598F.G14, 000079F.G62, 001761F.G9, 000301F.G18, 000619F.G19, 000074F.G1, 000844F.G18, 001716F.G7, 000468F.G26, 000379F.G15, 001488F.G3, 002471F.G56, 004856F.G8, 000551F.G10, 000917F.G42, 000740F.G30, 001863F.G16, 006282F.G6, 008587F.G5, 000361F.G2, 001687F.G9, 005473F.G1, 006208F.G14, 000894F.G13, 003188F.G14, 001137F.G19, 000904F.G2, 005332F.G12, 000111F.G56, 001432F.G10, 003356F.G1, 003701F.G35, 010465F.G1, 001064F.G1, 003450F.G11, 000945F.G10, 000866F.G43, 002415F.G17, 003639F.G16, 002935F.G15, 006581F.G1, 000652F.G11, 005282F.G3, 006949F.G8, 002284F.G14, 003918F.G8, 003731F.G7, 002688F.G24, 006282F.G3, 004292F.G1, 001008F.G11, 000350F.G20, 007980F.G1, 002646F.G11, 000270F.G17, 001197F.G24, 001965F.G10, 000504F.G29, 001119F.G18, 008869F.G1, 000170F.G10, 002942F.G10, 000395F.G19, 001886F.G29, 002983F.G8, 000576F.G11, 004542F.G1, 001845F.G21, 004718F.G5, 000413F.G35, 000234F.G26, 002203F.G4, 000056F.G60, 004278F.G28, 005594F.G2, 002942F.G11, 000290F.G9, 001633F.G15, 000369F.G5, 002134F.G6, 002057F.G3, 005306F.G6, 002274F.G23, 004315F.G14, 001083F.G15, 002892F.G2

The pathway described above is: superpathway of geranylgeranyldiphosphate biosynthesis I (via mevalonate)

Identifier: PWY-5910
Synonyms: GGPP biosynthesis
Pathway class: Diterpenoid Biosynthesis; Geranylgeranyl Diphosphate Biosynthesis
Sub-pathways: geranylgeranyl diphosphate biosynthesis; trans, trans-farnesyl diphosphate biosynthesis; mevalonate pathway I
Linked pathways: geranylgeranyl diphosphate -> geranylgeranyl diphosphate + a protein that ends with a CaaL sequence => a geranylgeranylated protein that ends with a CaaL sequence + diphosphate -> geranylgeranyl diphosphate + a protein that ends with a CaaL sequence => a geranylgeranylated protein that ends with a CaaL sequence + diphosphate
Evidence in the reference record: computational

Summary (from the reference record of this pathway):
Geranylgeranyl diphosphate (also known as geranylgeranyl pyrophosphate, or GGPP) is a crucial compound involved in the biosynthesis of a number of classes of metabolites and geranylgeranyl diphosphate is also used in posttranslational modifications of proteins (geranylgeranylation) which is important for membrane adhesion as well as the function of some proteins [PMID 11500541, 16183844]. In Arabidopsis, GGPP can be made in the cytosol, via mevalonate (depicted in this pathway), or in the plastid, via MEP, (shown in superpathway of geranylgeranyl diphosphate biosynthesis II (via MEP)). The GGPP made in these different locations has different fates. In plants, cytosolic GGPP is mainly used in the geranylgeranylation of proteins [PMID 12427975]. The GGPP synthesized in the plastids is an intermediate in the biosynthesis of essentail compounds such as chlorophylls, carotenoids, tocopherols, plastoquinones, and gibberellins [PMID 12427975], as well as a variety of secondary metabolites. GGPP may be synthesized from (2E,6E)-farnesyl diphosphate either by dedicated enzymes, such as the farnesyltranstransferase of Saccharomyces cerevisiae S288C, or by the action of polyprenyl transferases such as the solanesyl diphosphate synthase from Rhodobacter capsulatus or octaprenyl diphosphate synthase from Escherichia coli K12. It should be noted that the building blocks for (2E,6E)-farnesyl diphosphate are synthesized in different organisms by different pathways. While most eukaryotes and some bacteria use the mevalonate pathway I, most bacteria, as well as green algae utilize the methylerythritol phosphate pathway I (as described in the two superpathways superpathway of geranylgeranyldiphosphate biosynthesis I (via mevalonate) and superpathway of geranylgeranyl diphosphate biosynthesis II (via MEP)).
